7-cyano-7-deazaguanine biosynthesis in Pelistega suis

Class: Purine metabolism. Proteins placed by automatic annotation (unreviewed entries).

Member: 6-carboxytetrahydropterin synthase (EC 4.1.2.50). Genes: queD (HKX39_01755, A0A849P3H2)
  7,8-dihydroneopterin 3'-triphosphate + H2O = 6-carboxy-5,6,7,8-tetrahydropterin + triphosphate + acetaldehyde + 2 H(+) [RHEA:27966]
Member: 7-carboxy-7-deazaguanine synthase (EC 4.3.99.3). Genes: queE (HKX39_01760, A0A849P5A0)
  6-carboxy-5,6,7,8-tetrahydropterin + H(+) = 7-carboxy-7-carbaguanine + NH4(+) [RHEA:27974]
Member: 7-cyano-7-deazaguanine synthase (EC 6.3.4.20). Genes: queC (HKX39_01750, A0A849P4F0)
  7-carboxy-7-carbaguanine + NH4(+) + 2 ATP = 7-cyano-7-carbaguanine + 2 AMP + 2 diphosphate + 2 H(+) [RHEA:27982]
